Protein modification > glycosylation > N-linked glycosylation > complex N-glycan maturation > alpha-1,4-fucosyltransferase
Citrus clementina, MapMan bin assignment (PLAZA 5.0)

Identifier: 18.1.1.6.10
Parent bin: Protein modification > glycosylation > N-linked glycosylation > complex N-glycan maturation

Genes assigned to this bin (1):
- LOC18042731 (alpha-(1,4)-fucosyltransferase)
